Organism: Lotus japonicus
Source: MapMan bin assignment (MapMan store resource 543)

Genes assigned to this bin (1):
- lotjagi1g1v0580400

MapMan bin: Protein homeostasis > ubiquitin-proteasome system > N-degron pathways > Arg/N-degron pathway > Arg/N-recognin activities > type-I-residues E3 ubiquitin ligase (PRT6)
Identifier: 19.2.1.2.2.1
Parent bin: Protein homeostasis > ubiquitin-proteasome system > N-degron pathways > Arg/N-degron pathway > Arg/N-recognin activities
